# Enzyme classification > EC_5 isomerases

Organism: Asparagus officinalis
Source: MapMan bin assignment (PLAZA 5.0)

Enzyme classification > EC_5 isomerases > EC_5.1 racemase or epimerase (3):
- evm.TU.AsparagusV1_08.2538.V1.1
- evm.TU.AsparagusV1_04.3425.V1.1
- evm.TU.AsparagusV1_02.1762.V1.1

Enzyme classification > EC_5 isomerases > EC_5.2 cis-trans-isomerase (8):
- evm.TU.AsparagusV1_03.1707.V1.1
- evm.TU.AsparagusV1_03.923.V1.1
- evm.TU.AsparagusV1_05.3328.V1.1
- evm.TU.AsparagusV1_06.304.V1.1
- evm.TU.AsparagusV1_06.775.V1.1
- evm.TU.AsparagusV1_06.876.V1.1
- evm.TU.AsparagusV1_07.3913.V1.1
- evm.TU.AsparagusV1_08.457.V1.1

Enzyme classification > EC_5 isomerases > EC_5.3 intramolecular oxidoreductase (2):
- evm.TU.AsparagusV1_07.1528.V1.1
- evm.TU.AsparagusV1_07.1666.V1.1

Enzyme classification > EC_5 isomerases > EC_5.4 intramolecular transferase (4):
- evm.TU.AsparagusV1_07.768.V1.1
- evm.TU.AsparagusV1_08.3296.V1.1
- evm.TU.AsparagusV1_08.3297.V1.1
- evm.TU.AsparagusV1_10.1357.V1.1

Identifier: 50.5
Parent bin: Enzyme classification
Child terms with annotated genes: Enzyme classification > EC_5 isomerases > EC_5.1 racemase or epimerase (3); Enzyme classification > EC_5 isomerases > EC_5.2 cis-trans-isomerase (8); Enzyme classification > EC_5 isomerases > EC_5.3 intramolecular oxidoreductase (2); Enzyme classification > EC_5 isomerases > EC_5.4 intramolecular transferase (4)
